Organism: Eutrema salsugineum
Source: PlantRegMap
Method: promoter scan with the factor's binding motif, no further support

Genes with the motif in their promoter (398):
Thhalv10002608m.g, Thhalv10005904m.g, Thhalv10020614m.g, Thhalv10027791m.g, Thhalv10012739m.g, Thhalv10003901m.g, Thhalv10000887m.g, Thhalv10005443m.g, Thhalv10021870m.g, Thhalv10023990m.g, Thhalv10027222m.g, Thhalv10022611m.g, Thhalv10010430m.g, Thhalv10022866m.g, Thhalv10009057m.g, Thhalv10025228m.g, Thhalv10028776m.g, Thhalv10019675m.g, Thhalv10005451m.g, Thhalv10022578m.g, Thhalv10008738m.g, Thhalv10005308m.g, Thhalv10002032m.g, Thhalv10002005m.g, Thhalv10001716m.g,
Thhalv10025821m.g, Thhalv10015968m.g, Thhalv10024686m.g, Thhalv10028473m.g, Thhalv10008976m.g, Thhalv10007771m.g, Thhalv10028895m.g, Thhalv10012641m.g, Thhalv10008749m.g, Thhalv10014119m.g, Thhalv10005905m.g, Thhalv10002575m.g, Thhalv10013936m.g, Thhalv10017710m.g, Thhalv10012609m.g, Thhalv10005801m.g, Thhalv10013472m.g, Thhalv10029245m.g, Thhalv10019829m.g, Thhalv10004878m.g, Thhalv10019472m.g, Thhalv10001196m.g, Thhalv10024107m.g, Thhalv10006727m.g, Thhalv10024847m.g,
Thhalv10023001m.g, Thhalv10003672m.g, Thhalv10021616m.g, Thhalv10027643m.g, Thhalv10026524m.g, Thhalv10016628m.g, Thhalv10012867m.g, Thhalv10012347m.g, Thhalv10018986m.g, Thhalv10029402m.g, Thhalv10007254m.g, Thhalv10022321m.g, Thhalv10026221m.g, Thhalv10023804m.g, Thhalv10000996m.g, Thhalv10002714m.g, Thhalv10025611m.g, Thhalv10003212m.g, Thhalv10003734m.g, Thhalv10022259m.g, Thhalv10014473m.g, Thhalv10006802m.g, Thhalv10014847m.g, Thhalv10015766m.g, Thhalv10000915m.g,
Thhalv10021588m.g, Thhalv10014203m.g, Thhalv10005359m.g, Thhalv10029058m.g, Thhalv10023128m.g, Thhalv10018369m.g, Thhalv10014223m.g, Thhalv10028075m.g, Thhalv10012933m.g, Thhalv10007686m.g, Thhalv10008085m.g, Thhalv10022840m.g, Thhalv10018022m.g, Thhalv10002503m.g, Thhalv10003390m.g, Thhalv10003771m.g, Thhalv10019652m.g, Thhalv10010261m.g, Thhalv10011214m.g, Thhalv10016937m.g, Thhalv10009426m.g, Thhalv10021351m.g, Thhalv10015279m.g, Thhalv10007225m.g, Thhalv10022550m.g,
Thhalv10003541m.g, Thhalv10011359m.g, Thhalv10029057m.g, Thhalv10024596m.g, Thhalv10000405m.g, Thhalv10022703m.g, Thhalv10010077m.g, Thhalv10012509m.g, Thhalv10003238m.g, Thhalv10010995m.g, Thhalv10012942m.g, Thhalv10026085m.g, Thhalv10006062m.g, Thhalv10029283m.g, Thhalv10008735m.g, Thhalv10011078m.g, Thhalv10017108m.g, Thhalv10012860m.g, Thhalv10018524m.g, Thhalv10019799m.g, Thhalv10002572m.g, Thhalv10001651m.g, Thhalv10007159m.g, Thhalv10022704m.g, Thhalv10013450m.g,
Thhalv10002941m.g, Thhalv10003588m.g, Thhalv10003137m.g, Thhalv10009539m.g, Thhalv10011232m.g, Thhalv10002782m.g, Thhalv10017467m.g, Thhalv10003082m.g, Thhalv10003653m.g, Thhalv10020592m.g, Thhalv10015528m.g, Thhalv10009033m.g, Thhalv10025673m.g, Thhalv10022721m.g, Thhalv10009022m.g, Thhalv10026375m.g, Thhalv10027004m.g, Thhalv10009723m.g, Thhalv10024412m.g, Thhalv10018400m.g, Thhalv10027833m.g, Thhalv10029459m.g, Thhalv10009624m.g, Thhalv10014603m.g, Thhalv10010418m.g,
Thhalv10015930m.g, Thhalv10027912m.g, Thhalv10016554m.g, Thhalv10019466m.g, Thhalv10023605m.g, Thhalv10027516m.g, Thhalv10027367m.g, Thhalv10003503m.g, Thhalv10028711m.g, Thhalv10002490m.g, Thhalv10016824m.g, Thhalv10014225m.g, Thhalv10006659m.g, Thhalv10012517m.g, Thhalv10015062m.g, Thhalv10002425m.g, Thhalv10013617m.g, Thhalv10004645m.g, Thhalv10020518m.g, Thhalv10016834m.g, Thhalv10019762m.g, Thhalv10012280m.g, Thhalv10026515m.g, Thhalv10021836m.g, Thhalv10003766m.g,
Thhalv10021271m.g, Thhalv10015018m.g, Thhalv10003947m.g, Thhalv10005754m.g, Thhalv10001462m.g, Thhalv10020148m.g, Thhalv10024582m.g, Thhalv10007536m.g, Thhalv10020161m.g, Thhalv10002041m.g, Thhalv10009637m.g, Thhalv10009062m.g, Thhalv10018621m.g, Thhalv10008269m.g, Thhalv10000798m.g, Thhalv10016454m.g, Thhalv10006956m.g, Thhalv10020179m.g, Thhalv10001601m.g, Thhalv10016303m.g, Thhalv10013241m.g, Thhalv10015987m.g, Thhalv10023072m.g, Thhalv10021158m.g, Thhalv10007604m.g,
Thhalv10019068m.g, Thhalv10028417m.g, Thhalv10005658m.g, Thhalv10003702m.g, Thhalv10010262m.g, Thhalv10019798m.g, Thhalv10023424m.g, Thhalv10002493m.g, Thhalv10006526m.g, Thhalv10021263m.g, Thhalv10009289m.g, Thhalv10025001m.g, Thhalv10004520m.g, Thhalv10026250m.g, Thhalv10004089m.g, Thhalv10025520m.g, Thhalv10013383m.g, Thhalv10025505m.g, Thhalv10004832m.g, Thhalv10013046m.g, Thhalv10025322m.g, Thhalv10020893m.g, Thhalv10002339m.g, Thhalv10021529m.g, Thhalv10016034m.g,
Thhalv10028055m.g, Thhalv10001946m.g, Thhalv10023408m.g, Thhalv10013743m.g, Thhalv10004801m.g, Thhalv10007059m.g, Thhalv10009645m.g, Thhalv10028103m.g, Thhalv10019379m.g, Thhalv10002882m.g, Thhalv10009715m.g, Thhalv10021422m.g, Thhalv10018407m.g, Thhalv10025305m.g, Thhalv10023829m.g, Thhalv10007700m.g, Thhalv10001998m.g, Thhalv10021091m.g, Thhalv10003366m.g, Thhalv10000885m.g, Thhalv10013352m.g, Thhalv10011046m.g, Thhalv10022994m.g, Thhalv10004236m.g, Thhalv10024258m.g,
Thhalv10016097m.g, Thhalv10012460m.g, Thhalv10012973m.g, Thhalv10027229m.g, Thhalv10012230m.g, Thhalv10016400m.g, Thhalv10008398m.g, Thhalv10025190m.g, Thhalv10009545m.g, Thhalv10002625m.g, Thhalv10011279m.g, Thhalv10009116m.g, Thhalv10029149m.g, Thhalv10022884m.g, Thhalv10028804m.g, Thhalv10002106m.g, Thhalv10007875m.g, Thhalv10007787m.g, Thhalv10005734m.g, Thhalv10000011m.g, Thhalv10004552m.g, Thhalv10026173m.g, Thhalv10026893m.g, Thhalv10003352m.g, Thhalv10012976m.g,
Thhalv10029388m.g, Thhalv10009557m.g, Thhalv10001372m.g, Thhalv10010448m.g, Thhalv10005819m.g, Thhalv10016510m.g, Thhalv10023887m.g, Thhalv10005729m.g, Thhalv10005305m.g, Thhalv10027926m.g, Thhalv10023075m.g, Thhalv10017789m.g, Thhalv10018779m.g, Thhalv10005506m.g, Thhalv10003569m.g, Thhalv10024533m.g, Thhalv10012771m.g, Thhalv10011340m.g, Thhalv10005161m.g, Thhalv10028168m.g, Thhalv10021945m.g, Thhalv10020049m.g, Thhalv10017860m.g, Thhalv10009576m.g, Thhalv10011611m.g,
Thhalv10011640m.g, Thhalv10001906m.g, Thhalv10025733m.g, Thhalv10016300m.g, Thhalv10017202m.g, Thhalv10022583m.g, Thhalv10013521m.g, Thhalv10020786m.g, Thhalv10005216m.g, Thhalv10021417m.g, Thhalv10004085m.g, Thhalv10027628m.g, Thhalv10019277m.g, Thhalv10025790m.g, Thhalv10026695m.g, Thhalv10007120m.g, Thhalv10028529m.g, Thhalv10018996m.g, Thhalv10012190m.g, Thhalv10016037m.g, Thhalv10015096m.g, Thhalv10008445m.g, Thhalv10003615m.g, Thhalv10013551m.g, Thhalv10006552m.g,
Thhalv10024364m.g, Thhalv10008352m.g, Thhalv10001871m.g, Thhalv10005951m.g, Thhalv10028092m.g, Thhalv10021411m.g, Thhalv10006355m.g, Thhalv10017579m.g, Thhalv10027424m.g, Thhalv10027052m.g, Thhalv10028236m.g, Thhalv10016381m.g, Thhalv10013946m.g, Thhalv10023792m.g, Thhalv10011378m.g, Thhalv10008350m.g, Thhalv10014530m.g, Thhalv10022929m.g, Thhalv10017258m.g, Thhalv10011204m.g, Thhalv10018305m.g, Thhalv10025244m.g, Thhalv10023975m.g, Thhalv10013007m.g, Thhalv10021656m.g,
Thhalv10015932m.g, Thhalv10005559m.g, Thhalv10014986m.g, Thhalv10026873m.g, Thhalv10016129m.g, Thhalv10025619m.g, Thhalv10013343m.g, Thhalv10020389m.g, Thhalv10005787m.g, Thhalv10019349m.g, Thhalv10005755m.g, Thhalv10024347m.g, Thhalv10010565m.g, Thhalv10023283m.g, Thhalv10009573m.g, Thhalv10016903m.g, Thhalv10008683m.g, Thhalv10027443m.g, Thhalv10010535m.g, Thhalv10018075m.g, Thhalv10017533m.g, Thhalv10012907m.g, Thhalv10009971m.g, Thhalv10017015m.g, Thhalv10016139m.g,
Thhalv10001333m.g, Thhalv10023224m.g, Thhalv10028950m.g, Thhalv10027365m.g, Thhalv10011534m.g, Thhalv10011509m.g, Thhalv10010435m.g, Thhalv10028291m.g, Thhalv10010003m.g, Thhalv10003510m.g, Thhalv10005255m.g, Thhalv10013479m.g, Thhalv10023019m.g, Thhalv10008407m.g, Thhalv10025433m.g, Thhalv10026100m.g, Thhalv10024712m.g, Thhalv10023980m.g, Thhalv10024605m.g, Thhalv10022957m.g, Thhalv10020814m.g, Thhalv10011236m.g, Thhalv10012147m.g

Regulon: Thhalv10010430m.g targets
